Siroheme biosynthesis in Noviherbaspirillum denitrificans

Class: Porphyrin-containing compound metabolism. Proteins placed by automatic annotation (unreviewed entries).

Other members. Genes: AYR66_10475 (A0A254TBD9), AYR66_20305 (A0A254TFS5)
